Organism: Aliikangiella marina. Proteins placed by automatic annotation (unreviewed entries).

Sub-pathway: UDP-alpha-D-glucuronate from UDP-alpha-D-glucose
Step 1 of 1: UDP-glucose 6-dehydrogenase (EC 1.1.1.22). Genes: FLL45_03535 (A0A545TIK1)
  UDP-alpha-D-glucose + 2 NAD(+) + H2O = UDP-alpha-D-glucuronate + 2 NADH + 3 H(+) [RHEA:23596]

Pathway: UDP-alpha-D-glucuronate biosynthesis (nucleotide-sugar biosynthesis) in Aliikangiella marina.
